Pathway: Arginine and proline metabolism - Actinomyces capricornis
KEGG pathway acap00330
Organism: Actinomyces capricornis (Prokaryotes > Bacteria > Actinomycetota > Actinomyces)
The steps and any description are KEGG's general ones. This genome's genes are matched to them by orthology.
Class: Metabolism > Amino acid metabolism

[Proline biosynthesis, glutamate => proline (module M00015, complete in this genome)]
(1) L-Glutamate => L-Glutamyl 5-phosphate. ATP + L-Glutamate <=> ADP + L-Glutamyl 5-phosphate (R00239, EC 2.7.2.11). Catalysed by glutamate 5-kinase: proB (MANAM107_20770).
(2) L-Glutamyl 5-phosphate => L-Glutamate 5-semialdehyde. L-Glutamate 5-semialdehyde + Orthophosphate + NADP+ <=> L-Glutamyl 5-phosphate + NADPH + H+ (R03313, EC 1.2.1.41). Catalysed by glutamate-5-semialdehyde dehydrogenase: proA (MANAM107_20790).
(3) L-Glutamate 5-semialdehyde <=> (S)-1-Pyrroline-5-carboxylate. L-Glutamate 5-semialdehyde <=> (S)-1-Pyrroline-5-carboxylate + H2O (R03314). Non-enzymatic.
(4) (S)-1-Pyrroline-5-carboxylate <=> L-Proline. L-Proline + NADP+ <=> (S)-1-Pyrroline-5-carboxylate + NADPH + H+ (R01251, EC 1.5.1.2). Catalysed by pyrroline-5-carboxylate reductase: proC (MANAM107_02350).

[Proline degradation, proline => glutamate (module M00970, complete in this genome)]
(1) L-Proline => (S)-1-Pyrroline-5-carboxylate. L-Proline + Quinone <=> (S)-1-Pyrroline-5-carboxylate + Hydroquinone (R01253, EC 1.5.5.2). Catalysed by RHH-type transcriptional regulator, proline utilization regulon repressor / proline dehydrogenase / delta 1-pyrroline-5-carboxylate dehydrogenase: MANAM107_21690.
(2) (S)-1-Pyrroline-5-carboxylate <=> L-Glutamate 5-semialdehyde. L-Glutamate 5-semialdehyde <=> (S)-1-Pyrroline-5-carboxylate + H2O (R03314). Non-enzymatic.
(3) L-Glutamate 5-semialdehyde => L-Glutamate. L-Glutamate 5-semialdehyde + NADP+ + H2O <=> L-Glutamate + NADPH + H+ (R13148, EC 1.2.1.88). Catalysed by RHH-type transcriptional regulator, proline utilization regulon repressor / proline dehydrogenase / delta 1-pyrroline-5-carboxylate dehydrogenase: MANAM107_21690.

[Further reactions]
* S-Adenosylmethioninamine + Putrescine => Spermidine. S-Adenosylmethioninamine + Putrescine <=> 5'-Methylthioadenosine + Spermidine (R01920, EC 2.5.1.16). Catalysed by spermidine synthase: speE1 (MANAM107_00110).
* L-Arginine <=> Guanidinoacetate. L-Arginine + Glycine <=> L-Ornithine + Guanidinoacetate (R00565, EC 2.1.4.1). Catalysed by glycine amidinotransferase: MANAM107_24090.
* (S)-1-Pyrroline-5-carboxylate <=> L-Proline. L-Proline + NAD+ <=> (S)-1-Pyrroline-5-carboxylate + NADH + H+ (R01248, EC 1.5.1.2). Catalysed by pyrroline-5-carboxylate reductase: proC.
* 4-Aminobutanoate => 4-Guanidinobutanoate. L-Arginine + 4-Aminobutanoate <=> L-Ornithine + 4-Guanidinobutanoate (R01989, EC 2.1.4.1). Catalysed by glycine amidinotransferase: MANAM107_24090.
* Creatinine <=> Creatine. Creatinine + H2O <=> Creatine (R01884, EC 3.5.2.10). Catalysed by creatinine amidohydrolase: MANAM107_24070.
* L-Glutamate 5-semialdehyde => L-Glutamate. L-Glutamate 5-semialdehyde + NAD+ + H2O <=> L-Glutamate + NADH + H+ (R00245, EC 1.2.1.88). Catalysed by RHH-type transcriptional regulator, proline utilization regulon repressor / proline dehydrogenase / delta 1-pyrroline-5-carboxylate dehydrogenase: MANAM107_21690.
* (S)-1-Pyrroline-5-carboxylate => L-Glutamate. (S)-1-Pyrroline-5-carboxylate + NAD+ + 2 H2O <=> L-Glutamate + NADH + H+ (R00707, EC 1.2.1.88). Catalysed by RHH-type transcriptional regulator, proline utilization regulon repressor / proline dehydrogenase / delta 1-pyrroline-5-carboxylate dehydrogenase: MANAM107_21690.
* L-1-Pyrroline-3-hydroxy-5-carboxylate => Hydroxyproline. Hydroxyproline + NAD+ <=> L-1-Pyrroline-3-hydroxy-5-carboxylate + NADH + H+ (R03291, EC 1.5.1.2). Catalysed by pyrroline-5-carboxylate reductase: proC.
* L-1-Pyrroline-3-hydroxy-5-carboxylate => Hydroxyproline. Hydroxyproline + NADP+ <=> L-1-Pyrroline-3-hydroxy-5-carboxylate + NADPH + H+ (R03293, EC 1.5.1.2). Catalysed by pyrroline-5-carboxylate reductase: proC.
* L-4-Hydroxyglutamate semialdehyde => L-erythro-4-Hydroxyglutamate. L-erythro-4-Hydroxyglutamate + NADH + H+ <=> L-4-Hydroxyglutamate semialdehyde + NAD+ + H2O (R05051, EC 1.2.1.88). Catalysed by RHH-type transcriptional regulator, proline utilization regulon repressor / proline dehydrogenase / delta 1-pyrroline-5-carboxylate dehydrogenase: MANAM107_21690.
* L-erythro-4-Hydroxyglutamate => (4R)-4-Hydroxy-2-oxoglutarate. L-erythro-4-Hydroxyglutamate + 2-Oxoglutarate <=> (4R)-4-Hydroxy-2-oxoglutarate + L-Glutamate (R05052, EC 2.6.1.1). Catalysed by aspartate aminotransferase: MANAM107_16350.
* L-1-Pyrroline-3-hydroxy-5-carboxylate => L-erythro-4-Hydroxyglutamate. L-1-Pyrroline-3-hydroxy-5-carboxylate + NAD+ + 2 H2O <=> L-erythro-4-Hydroxyglutamate + NADH + H+ (R04444, EC 1.2.1.88). Catalysed by RHH-type transcriptional regulator, proline utilization regulon repressor / proline dehydrogenase / delta 1-pyrroline-5-carboxylate dehydrogenase: MANAM107_21690.
* L-1-Pyrroline-3-hydroxy-5-carboxylate => L-erythro-4-Hydroxyglutamate. L-1-Pyrroline-3-hydroxy-5-carboxylate + NADP+ + 2 H2O <=> L-erythro-4-Hydroxyglutamate + NADPH + H+ (R04445, EC 1.2.1.88). Catalysed by RHH-type transcriptional regulator, proline utilization regulon repressor / proline dehydrogenase / delta 1-pyrroline-5-carboxylate dehydrogenase: MANAM107_21690.
* L-Proline <=> D-Proline (R01255, EC 5.1.1.4). Catalysed by proline racemase: MANAM107_12350.
* L-Ornithine <=> L-Proline. L-Ornithine <=> L-Proline + Ammonia (R00671, EC 4.3.1.12). Catalysed by ornithine cyclodeaminase: MANAM107_02320.

[Compounds on the reference map, across all species]
Peptide; S-Adenosyl-L-methionine; Pyruvate; L-Glutamate; Glyoxylate; L-Arginine; L-Ornithine; Urea; Putrescine; L-Proline; Agmatine; Sarcosine; p-Coumaroyl-CoA; Creatine; Spermidine; 4-Aminobutanoate; Feruloyl-CoA; 5-Aminopentanoate; N-Carbamoylputrescine; L-Aspartate 4-semialdehyde; Nitric oxide; 4-Aminobutyraldehyde; Guanidinoacetate; Spermine; D-Proline; Creatinine; Homocarnosine; 1,3-Diaminopropane; 4-Guanidinobutanoate; N-Carbamoylsarcosine; 5-Amino-2-oxopentanoic acid; S-Adenosylmethioninamine; Hydroxyproline; L-Glutamate 5-semialdehyde; N-Acetyl-L-glutamate 5-semialdehyde; Nopaline; Phosphocreatine; N-Methylhydantoin; 4-Guanidinobutanal; N-Acetylputrescine; 4-Acetamidobutanoate; 4-Guanidinobutanamide; Phosphoguanidinoacetate; L-Glutamyl 5-phosphate; N2-Succinyl-L-arginine; Norspermidine; N2-Succinyl-L-ornithine; 1-Pyrroline-2-carboxylate; 5-Guanidino-2-oxopentanoate; (S)-1-Pyrroline-5-carboxylate; Octopine; L-1-Pyrroline-3-hydroxy-5-carboxylate; trans-3-Hydroxy-L-proline; N-Succinyl-L-glutamate; N-Succinyl-L-glutamate 5-semialdehyde; N(omega)-Hydroxyarginine; N4-Acetylaminobutanal; L-4-Hydroxyglutamate semialdehyde; L-Arginine phosphate; (4R)-4-Hydroxy-2-oxoglutarate; L-erythro-4-Hydroxyglutamate; Feruloylputrescine; gamma-L-Glutamylputrescine; gamma-Glutamyl-gamma-aminobutyraldehyde; 4-(L-gamma-Glutamylamino)butanoate; Carboxyspermidine; Carboxynorspermidine; p-Coumaroylputrescine; cis-3-Hydroxy-L-proline

[Modules complete in this genome]
* Proline biosynthesis, glutamate => proline (M00015)
* Proline degradation, proline => glutamate (M00970)

[Related pathways]
* Citrate cycle (TCA cycle); Arginine biosynthesis; Alanine, aspartate and glutamate metabolism; Glycine, serine and threonine metabolism; Cysteine and methionine metabolism; Lysine degradation; beta-Alanine metabolism; D-Amino acid metabolism; Glutathione metabolism; Glyoxylate and dicarboxylate metabolism; Butanoate metabolism; Pantothenate and CoA biosynthesis
